Pathway: One carbon pool by folate - Rhinolophus hipposideros (lesser horseshoe bat)
KEGG pathway rhii00670
Organism: Rhinolophus hipposideros (lesser horseshoe bat) (Eukaryotes > Animals > Mammals > Chiroptera)
Derived from the reference map by orthology, which does not show that the pathway is active here.
Only part of this genome's gene assignments is listed here.
Class: Metabolism > Metabolism of cofactors and vitamins

Betaine metabolism, animals, betaine => glycine (module M00974, complete in this genome)
1. Betaine => N,N-Dimethylglycine. Betaine + L-Homocysteine <=> N,N-Dimethylglycine + L-Methionine (R02821, EC 2.1.1.5). Catalysed by betaine-homocysteine S-methyltransferase: BHMT (308499671).
2. N,N-Dimethylglycine => Sarcosine. Reaction R01565.
3. Sarcosine => Glycine. Sarcosine + Tetrahydrofolate + Electron-transferring flavoprotein <=> Glycine + 5,10-Methylenetetrahydrofolate + Reduced electron-transferring flavoprotein (R00611, EC 1.5.8.3). Catalysed by sarcosine dehydrogenase: SARDH (308504895).

Methionine degradation (module M00035, partly present)
1. L-Methionine => S-Adenosyl-L-methionine. Orthophosphate + Diphosphate + S-Adenosyl-L-methionine <=> ATP + L-Methionine + H2O (R00177, EC 2.5.1.6). Catalysed by S-adenosylmethionine synthetase: MAT2B (308491872), MAT2A (308505654), MAT1A (308508562).
2. S-Adenosyl-L-methionine => S-Adenosyl-L-homocysteine. S-Adenosyl-L-methionine + DNA cytosine <=> S-Adenosyl-L-homocysteine + 5-Methylcytosine in DNA (R04858, EC 2.1.1.37). Catalysed by DNA (cytosine-5)-methyltransferase 3: DNMT3A (308506107).
3. S-Adenosyl-L-homocysteine => L-Homocysteine. Reaction R00192.
4. L-Serine + L-Homocysteine => L-Cystathionine. L-Serine + L-Homocysteine <=> L-Cystathionine + H2O (R01290, EC 4.2.1.22). Catalysed by cystathionine beta-synthase: CBS (308487903).

Further reactions
Choline => Betaine aldehyde. Choline + Acceptor <=> Betaine aldehyde + Reduced acceptor (R01025, EC 1.1.99.1). Catalysed by choline dehydrogenase: CHDH (308507718).
Tetrahydrofolate <=> 5,10-Methylenetetrahydrofolate. [Protein]-S8-aminomethyldihydrolipoyllysine + Tetrahydrofolate <=> Dihydrolipoylprotein + 5,10-Methylenetetrahydrofolate + Ammonia (R04125, EC 2.1.2.10). Catalysed by glycine cleavage system T protein (aminomethyltransferase): AMT (308507513).
5,10-Methylenetetrahydrofolate => 5-Methyltetrahydrofolate. 5-Methyltetrahydrofolate + NADP+ <=> 5,10-Methylenetetrahydrofolate + NADPH + H+ (R01224, EC 1.5.1.53). Catalysed by methylenetetrahydrofolate reductase (NADPH): MTHFR (308501402).
Dihydrofolate <=> Tetrahydrofolate. Tetrahydrofolate + NAD+ <=> Dihydrofolate + NADH + H+ (R00936, EC 1.5.1.3). Catalysed by dihydrofolate reductase: DHFR (308499447).
Dihydrofolate <=> Tetrahydrofolate. Tetrahydrofolate + NADP+ <=> Dihydrofolate + NADPH + H+ (R00939, EC 1.5.1.3). Catalysed by dihydrofolate reductase: DHFR.
5,10-Methenyltetrahydrofolate => Folinic acid. Folinic acid <=> 5,10-Methenyltetrahydrofolate + H2O (R02300, EC 2.1.2.10). Catalysed by glycine cleavage system T protein (aminomethyltransferase): AMT.
5,10-Methenyltetrahydrofolate => Tetrahydrofolate. 5'-Phosphoribosylglycinamide + 5,10-Methenyltetrahydrofolate + H2O <=> 5'-Phosphoribosyl-N-formylglycinamide + Tetrahydrofolate (R04326, EC 2.1.2.2). Catalysed by phosphoribosylamine--glycine ligase / phosphoribosylglycinamide formyltransferase / phosphoribosylformylglycinamidine cyclo-ligase: GART (308510425).
10-Formyltetrahydrofolate => Tetrahydrofolate. 10-Formyltetrahydrofolate + NADP+ + H2O <=> Tetrahydrofolate + CO2 + NADPH + H+ (R00941, EC 1.5.1.6). Catalysed by formyltetrahydrofolate dehydrogenase: ALDH1L2 (308502289), ALDH1L1 (308509920).
10-Formyltetrahydrofolate <=> Tetrahydrofolate. 10-Formyltetrahydrofolate + 5'-Phosphoribosylglycinamide <=> Tetrahydrofolate + 5'-Phosphoribosyl-N-formylglycinamide (R04325, EC 2.1.2.2). Catalysed by phosphoribosylamine--glycine ligase / phosphoribosylglycinamide formyltransferase / phosphoribosylformylglycinamidine cyclo-ligase: GART.
L-Homocysteine => L-Methionine. S-Methyl-L-methionine + L-Homocysteine <=> 2 L-Methionine (R11063, EC 2.1.1.10). Catalysed by homocysteine S-methyltransferase: BHMT2 (308499974).
Folate => Tetrahydrofolate. Tetrahydrofolate + 2 NAD+ <=> Folate + 2 NADH + 2 H+ (R00937, EC 1.5.1.3). Catalysed by dihydrofolate reductase: DHFR.
Folate => Tetrahydrofolate. Tetrahydrofolate + 2 NADP+ <=> Folate + 2 NADPH + 2 H+ (R00940, EC 1.5.1.3). Catalysed by dihydrofolate reductase: DHFR.
Folate <=> Dihydrofolate. Dihydrofolate + NAD+ <=> Folate + NADH + H+ (R02235, EC 1.5.1.3). Catalysed by dihydrofolate reductase: DHFR.
Folate <=> Dihydrofolate. Dihydrofolate + NADP+ <=> Folate + NADPH + H+ (R02236, EC 1.5.1.3). Catalysed by dihydrofolate reductase: DHFR.

Other genes on the map
DLD (308510631): dihydrolipoyl dehydrogenase [K00382; EC 1.8.1.4]

Modules complete in this genome
Betaine metabolism, animals, betaine => glycine (M00974)
